A KEGG organism pathway
Organism: Wolbachia endosymbiont of Aedes albopictus (Prokaryotes > Bacteria > Alphaproteobacteria > Wolbachia)
The steps and any description are KEGG's general ones. This genome's genes are matched to them by orthology.

Reactions:
UDP-N-acetyl-alpha-D-glucosamine => UDP-N-acetyl-3-(1-carboxyvinyl)-D-glucosamine. Phosphoenolpyruvate + UDP-N-acetyl-alpha-D-glucosamine <=> UDP-N-acetyl-3-(1-carboxyvinyl)-D-glucosamine + Orthophosphate (R00660, EC 2.5.1.7). Catalysed by UDP-N-acetylglucosamine 1-carboxyvinyltransferase: murA (NHG98_00745).
UDP-N-acetyl-3-(1-carboxyvinyl)-D-glucosamine => UDP-N-acetylmuramate. UDP-N-acetylmuramate + NAD+ <=> UDP-N-acetyl-3-(1-carboxyvinyl)-D-glucosamine + NADH + H+ (R03191, EC 1.3.1.98). Catalysed by UDP-N-acetylmuramate dehydrogenase: murB (NHG98_02605).
UDP-N-acetylmuramate => UDP-N-acetylmuramoyl-L-alanine. ATP + UDP-N-acetylmuramate + L-Alanine <=> ADP + Orthophosphate + UDP-N-acetylmuramoyl-L-alanine (R03193, EC 6.3.2.8). Catalysed by UDP-N-acetylmuramate--alanine ligase: murC (NHG98_02330).
UDP-N-acetylmuramoyl-L-alanine => UDP-N-acetylmuramoyl-L-alanyl-D-glutamate. ATP + UDP-N-acetylmuramoyl-L-alanine + D-Glutamate <=> ADP + Orthophosphate + UDP-N-acetylmuramoyl-L-alanyl-D-glutamate (R02783, EC 6.3.2.9). Catalysed by UDP-N-acetylmuramoylalanine--D-glutamate ligase: NHG98_03465.
UDP-N-acetylmuramoyl-L-alanyl-gamma-D-glutamyl-L-lysine + D-Alanyl-D-alanine => UDPMurNAc(oyl-L-Ala-D-gamma-Glu-L-Lys-D-Ala-D-Ala). ATP + UDP-N-acetylmuramoyl-L-alanyl-gamma-D-glutamyl-L-lysine + D-Alanyl-D-alanine <=> ADP + Orthophosphate + UDPMurNAc(oyl-L-Ala-D-gamma-Glu-L-Lys-D-Ala-D-Ala) (R04573, EC 6.3.2.10). Catalysed by UDP-N-acetylmuramoyl-tripeptide--D-alanyl-D-alanine ligase: NHG98_01950.
UDPMurNAc(oyl-L-Ala-D-gamma-Glu-L-Lys-D-Ala-D-Ala) + di-trans,poly-cis-Undecaprenyl phosphate => MurAc(oyl-L-Ala-D-gamma-Glu-L-Lys-D-Ala-D-Ala)-diphospho-undecaprenol. UDPMurNAc(oyl-L-Ala-D-gamma-Glu-L-Lys-D-Ala-D-Ala) + di-trans,poly-cis-Undecaprenyl phosphate <=> UMP + MurAc(oyl-L-Ala-D-gamma-Glu-L-Lys-D-Ala-D-Ala)-diphospho-undecaprenol (R05629, EC 2.7.8.13). Catalysed by phospho-N-acetylmuramoyl-pentapeptide-transferase: mraY (NHG98_04790).
MurAc(oyl-L-Ala-D-gamma-Glu-L-Lys-D-Ala-D-Ala)-diphospho-undecaprenol => Undecaprenyl-diphospho-N-acetylmuramoyl-(N-acetylglucosamine)-L-alanyl-gamma-D-glutamyl-L-lysyl-D-alanyl-D-alanine. MurAc(oyl-L-Ala-D-gamma-Glu-L-Lys-D-Ala-D-Ala)-diphospho-undecaprenol + UDP-N-acetyl-alpha-D-glucosamine <=> Undecaprenyl-diphospho-N-acetylmuramoyl-(N-acetylglucosamine)-L-alanyl-gamma-D-glutamyl-L-lysyl-D-alanyl-D-alanine + UDP (R05662, EC 2.4.1.227). Catalysed by UDP-N-acetylglucosamine--N-acetylmuramyl-(pentapeptide) pyrophosphoryl-undecaprenol N-acetylglucosamine transferase: murG (NHG98_00110).
UDP-N-acetylmuramoyl-L-alanyl-D-glutamate => UDP-N-acetylmuramoyl-L-alanyl-gamma-D-glutamyl-meso-2,6-diaminopimelate. ATP + UDP-N-acetylmuramoyl-L-alanyl-D-glutamate + meso-2,6-Diaminoheptanedioate <=> ADP + Orthophosphate + UDP-N-acetylmuramoyl-L-alanyl-gamma-D-glutamyl-meso-2,6-diaminopimelate (R02788, EC 6.3.2.13). Catalysed by UDP-N-acetylmuramoyl-L-alanyl-D-glutamate--2,6-diaminopimelate ligase: NHG98_01400.
UDP-N-acetylmuramoyl-L-alanyl-gamma-D-glutamyl-meso-2,6-diaminopimelate + D-Alanyl-D-alanine => UDP-N-acetylmuramoyl-L-alanyl-D-glutamyl-6-carboxy-L-lysyl-D-alanyl-D-alanine. ATP + UDP-N-acetylmuramoyl-L-alanyl-gamma-D-glutamyl-meso-2,6-diaminopimelate + D-Alanyl-D-alanine <=> ADP + Orthophosphate + UDP-N-acetylmuramoyl-L-alanyl-D-glutamyl-6-carboxy-L-lysyl-D-alanyl-D-alanine (R04617, EC 6.3.2.10). Catalysed by UDP-N-acetylmuramoyl-tripeptide--D-alanyl-D-alanine ligase: NHG98_01950.
UDP-N-acetylmuramoyl-L-alanyl-D-glutamyl-6-carboxy-L-lysyl-D-alanyl-D-alanine + di-trans,poly-cis-Undecaprenyl phosphate => Undecaprenyl-diphospho-N-acetylmuramoyl-L-alanyl-D-glutamyl-meso-2,6-diaminopimeloyl-D-alanyl-D-alanine. UDP-N-acetylmuramoyl-L-alanyl-D-glutamyl-6-carboxy-L-lysyl-D-alanyl-D-alanine + di-trans,poly-cis-Undecaprenyl phosphate <=> UMP + Undecaprenyl-diphospho-N-acetylmuramoyl-L-alanyl-D-glutamyl-meso-2,6-diaminopimeloyl-D-alanyl-D-alanine (R05630, EC 2.7.8.13). Catalysed by phospho-N-acetylmuramoyl-pentapeptide-transferase: mraY.
Undecaprenyl-diphospho-N-acetylmuramoyl-L-alanyl-D-glutamyl-meso-2,6-diaminopimeloyl-D-alanyl-D-alanine => Undecaprenyl-diphospho-N-acetylmuramoyl-(N-acetylglucosamine)-L-alanyl-D-glutamyl-meso-2,6-diaminopimeloyl-D-alanyl-D-alanine. Undecaprenyl-diphospho-N-acetylmuramoyl-L-alanyl-D-glutamyl-meso-2,6-diaminopimeloyl-D-alanyl-D-alanine + UDP-N-acetyl-alpha-D-glucosamine <=> Undecaprenyl-diphospho-N-acetylmuramoyl-(N-acetylglucosamine)-L-alanyl-D-glutamyl-meso-2,6-diaminopimeloyl-D-alanyl-D-alanine + UDP (R05032, EC 2.4.1.227). Catalysed by UDP-N-acetylglucosamine--N-acetylmuramyl-(pentapeptide) pyrophosphoryl-undecaprenol N-acetylglucosamine transferase: murG.
UDP-N-acetyl-3-(1-carboxyvinyl)-D-glucosamine => UDP-N-acetylmuramate. UDP-N-acetylmuramate + NADP+ <=> UDP-N-acetyl-3-(1-carboxyvinyl)-D-glucosamine + NADPH + H+ (R03192, EC 1.3.1.98). Catalysed by UDP-N-acetylmuramate dehydrogenase: murB.
D-Alanine <=> D-Alanyl-D-alanine. ATP + 2 D-Alanine <=> ADP + Orthophosphate + D-Alanyl-D-alanine (R01150, EC 6.3.2.4). Catalysed by D-alanine-D-alanine ligase: NHG98_01595.
trans,trans-Farnesyl diphosphate => di-trans,poly-cis-Undecaprenyl diphosphate. trans,trans-Farnesyl diphosphate + 8 Isopentenyl diphosphate <=> di-trans,poly-cis-Undecaprenyl diphosphate + 8 Diphosphate (R06447, EC 2.5.1.31). Catalysed by undecaprenyl diphosphate synthase: uppS (NHG98_02735).

Other genes on the map:
NHG98_04330: FtsW/RodA/SpoVE family cell cycle protein [K03588; EC 2.4.99.28]
rodA (NHG98_04760): rod shape-determining protein RodA [K05837; EC 2.4.99.28]
NHG98_01745: penicillin-binding transpeptidase domain-containing protein [K05515; EC 3.4.16.4]
NHG98_02415: penicillin-binding protein 2 [K03587; EC 3.4.16.4]
NHG98_04205: D-alanyl-D-alanine carboxypeptidase [K07258; EC 3.4.16.4]

The pathway described above: Peptidoglycan biosynthesis - Wolbachia endosymbiont of Aedes albopictus
KEGG pathway weq00550
Class: Metabolism > Glycan biosynthesis and metabolism

Peptidoglycan is a macromolecule made of long aminosugar strands cross-linked by short peptides. It forms the cell wall in bacteria surrounding the cytoplasmic membrane. The glycan strands are typically comprised of repeating N-acetylglucosamine (GlcNAc) and N-acetylmuramic acid (MurNAc) disaccharides. Each MurNAc is linked to a peptide of three to five amino acid residues. Disaccharide subunits are first assembled on the cytoplasmic side of the bacterial membrane on a polyisoprenoid anchor (lipid I and II). Polymerization of disaccharide subunits by transglycosylases and cross-linking of glycan strands by transpeptidases occur on the other side of the membrane. Bacterial cell wall biosynthesis inhibitors form a major class of antibiotics.
